EMBL GEMs Halarsenatibacter silvermanii SLAS 1: Pentose phosphate pathway
Organism: Halarsenatibacter silvermanii SLAS 1
11 reactions and 11 genes.
The model file names no subsystems; reactions are grouped by the subsystem or pathway that their identifiers have in BiGG, VMH, KEGG or MetaCyc, so a group may be only a fragment of its pathway.

1. 2-dehydro-3-deoxy-phosphogluconate aldolase, EC 4.1.2.55
   2-Dehydro-3-deoxy-D-gluconate 6-phosphate -> Glyceraldehyde 3-phosphate + Pyruvate  (cytosol)
   Genes: WP_089761877.1 or WP_089762252.1

2. Transaldolase, EC 2.2.1.2
   Glyceraldehyde 3-phosphate + Sedoheptulose 7-phosphate <-> D-Erythrose 4-phosphate + D-Fructose 6-phosphate  (cytosol)
   Genes: WP_089760698.1

3. Sedoheptulose 1,7-bisphosphate D-glyceraldehyde-3-phosphate-lyase, EC 4.1.2.13
   Sedoheptulose 1,7-bisphosphate <-> Dihydroxyacetone phosphate + D-Erythrose 4-phosphate  (cytosol)
   Genes: WP_089757891.1

4. Transketolase, EC 2.2.1.1
   D-Erythrose 4-phosphate + D-Xylulose 5-phosphate <-> D-Fructose 6-phosphate + Glyceraldehyde 3-phosphate  (cytosol)
   Genes: WP_089760805.1

5. Transketolase, EC 2.2.1.1
   Alpha-D-Ribose 5-phosphate + D-Xylulose 5-phosphate <-> Glyceraldehyde 3-phosphate + Sedoheptulose 7-phosphate  (cytosol)
   Genes: WP_089760805.1

6. Phosphofructokinase (s7p), EC 2.7.1.11
   ATP + Sedoheptulose 7-phosphate -> ADP + H+ + Sedoheptulose 1,7-bisphosphate  (cytosol)
   Genes: WP_089760137.1

7. Glucose 6-phosphate dehydrogenase, EC 1.1.1.49
   D-Glucose 6-phosphate + NADP+ <-> 6-phospho-D-glucono-1,5-lactone + H+ + NADPH  (cytosol)
   Genes: WP_089758322.1

8. Glucose 6 phosphate isomerase, EC 5.3.1.9
   D-Glucose 6-phosphate <-> Beta D glucose 6 phosphate  (cytosol)

9. Phosphogluconate dehydrogenase, EC 1.1.1.44
   6-Phospho-D-gluconate + NADP+ -> CO2 + NADPH + D-Ribulose 5-phosphate  (cytosol)
   Genes: WP_089758320.1 or WP_089761860.1

10. Ribulose 5-phosphate 3-epimerase, EC 5.1.3.1
   D-Ribulose 5-phosphate <-> D-Xylulose 5-phosphate  (cytosol)
   Genes: WP_089758408.1

11. Ribose-5-phosphate isomerase, EC 5.3.1.6
   Alpha-D-Ribose 5-phosphate <-> D-Ribulose 5-phosphate  (cytosol)
   Genes: WP_089757879.1

Genes: WP_089761877.1, WP_089762252.1, WP_089757891.1, WP_089758322.1, WP_089758320.1, WP_089761860.1, WP_089760137.1, WP_089758408.1, WP_089757879.1, WP_089760698.1, WP_089760805.1